A KEGG organism pathway
Organism: Ruania halotolerans (Prokaryotes > Bacteria > Actinomycetota > Ruania)
Genes are placed on KEGG's reference pathway by orthology. The organism may not use every step.

Reaction sequence 1
Step 1: L-Glutamyl-tRNA(Glu) => (S)-4-Amino-5-oxopentanoate. L-Glutamyl-tRNA(Glu) + NADPH + H+ <=> (S)-4-Amino-5-oxopentanoate + tRNA(Glu) + NADP+ (R04109, EC 1.2.1.70). Catalysed by glutamyl-tRNA reductase: LQF10_06645.
Step 2: (S)-4-Amino-5-oxopentanoate => 5-Aminolevulinate. 5-Aminolevulinate <=> (S)-4-Amino-5-oxopentanoate (R02272, EC 5.4.3.8). Catalysed by glutamate-1-semialdehyde 2,1-aminomutase: hemL (LQF10_06705).
Step 3: 5-Aminolevulinate => Porphobilinogen. 2 5-Aminolevulinate <=> Porphobilinogen + 2 H2O (R00036, EC 4.2.1.24). Catalysed by porphobilinogen synthase: hemB (LQF10_06700).
Step 4: Porphobilinogen => Hydroxymethylbilane. 4 Porphobilinogen + H2O <=> Hydroxymethylbilane + 4 Ammonia (R00084, EC 2.5.1.61). Catalysed by hydroxymethylbilane synthase: hemC (LQF10_06690).
Step 5: Hydroxymethylbilane => Uroporphyrinogen III. Hydroxymethylbilane <=> Uroporphyrinogen III + H2O (R03165, EC 4.2.1.75). Catalysed by uroporphyrinogen-III synthase: LQF10_12520.
Step 6: Uroporphyrinogen III => Precorrin 2. 2 S-Adenosyl-L-methionine + Uroporphyrinogen III <=> 2 S-Adenosyl-L-homocysteine + Precorrin 2 (R03194, EC 2.1.1.107). Catalysed by uroporphyrin-III C-methyltransferase / precorrin-2 dehydrogenase / sirohydrochlorin ferrochelatase: cobA (LQF10_12525).
Step 7: Precorrin 2 => Sirohydrochlorin. Precorrin 2 + NAD+ <=> Sirohydrochlorin + NADH + H+ (R03947, EC 1.3.1.76). Catalysed by uroporphyrin-III C-methyltransferase / precorrin-2 dehydrogenase / sirohydrochlorin ferrochelatase: cobA.
Step 8: Sirohydrochlorin => Siroheme. Siroheme + 2 H+ <=> Fe2+ + Sirohydrochlorin (R02864, EC 4.99.1.4). Catalysed by uroporphyrin-III C-methyltransferase / precorrin-2 dehydrogenase / sirohydrochlorin ferrochelatase: cobA.

Reaction sequence 2 (genes listed for only part of it)
Step 1: L-Glutamate => L-Glutamyl-tRNA(Glu). tRNA(Glu) + L-Glutamate + ATP <=> L-Glutamyl-tRNA(Glu) + Diphosphate + AMP (R05578, EC 6.1.1.17). Catalysed by glutamyl-tRNA synthetase: gltX (LQF10_06825).
Step 2: L-Glutamyl-tRNA(Glu) => (S)-4-Amino-5-oxopentanoate. Reaction R04109 (LQF10_06645), as in step 1 of reaction sequence 1.
Step 3: (S)-4-Amino-5-oxopentanoate => 5-Aminolevulinate. Reaction R02272 (hemL), as in step 2 of reaction sequence 1.
Step 4: 5-Aminolevulinate => Porphobilinogen. Reaction R00036 (hemB), as in step 3 of reaction sequence 1.
Step 5: Porphobilinogen => Hydroxymethylbilane. Reaction R00084 (hemC), as in step 4 of reaction sequence 1.
Step 6: Hydroxymethylbilane => Uroporphyrinogen III. Reaction R03165 (LQF10_12520), as in step 5 of reaction sequence 1.
Step 7: Uroporphyrinogen III => Coproporphyrinogen III. Uroporphyrinogen III <=> Coproporphyrinogen III + 4 CO2 (R03197, EC 4.1.1.37). Catalysed by uroporphyrinogen decarboxylase: hemE (LQF10_06670).
Step 8: Coproporphyrinogen III => Protoporphyrinogen IX. Reaction R03220 or R06895. No gene is listed for this step.
Step 9: Protoporphyrinogen IX => Protoporphyrin. Protoporphyrinogen IX + 3 Oxygen <=> Protoporphyrin + 3 Hydrogen peroxide (R03222, EC 1.3.3.4). Catalysed by protoporphyrinogen/coproporphyrinogen III oxidase: LQF10_06675.
Step 10: Protoporphyrin => Heme. Protoporphyrin + Fe2+ <=> Heme + 2 H+ (R00310, EC 4.98.1.1). Catalysed by protoporphyrin/coproporphyrin ferrochelatase: LQF10_06685.

Reaction sequence 3 (genes listed for only part of it)
Step 1: L-Glutamyl-tRNA(Glu) => (S)-4-Amino-5-oxopentanoate. Reaction R04109 (LQF10_06645), as in step 1 of reaction sequence 1.
Step 2: (S)-4-Amino-5-oxopentanoate => 5-Aminolevulinate. Reaction R02272 (hemL), as in step 2 of reaction sequence 1.
Step 3: 5-Aminolevulinate => Porphobilinogen. Reaction R00036 (hemB), as in step 3 of reaction sequence 1.
Step 4: Porphobilinogen => Hydroxymethylbilane. Reaction R00084 (hemC), as in step 4 of reaction sequence 1.
Step 5: Hydroxymethylbilane => Uroporphyrinogen III. Reaction R03165 (LQF10_12520), as in step 5 of reaction sequence 1.
Step 6: Uroporphyrinogen III => Coproporphyrinogen III. Reaction R03197 (hemE), as in step 7 of reaction sequence 2.
Step 7: Coproporphyrinogen III => Coproporphyrin III. Coproporphyrinogen III + 3 Oxygen <=> Coproporphyrin III + 3 Hydrogen peroxide (R04178, EC 1.3.3.15). Catalysed by protoporphyrinogen/coproporphyrinogen III oxidase: LQF10_06675.
Step 8: Coproporphyrin III => Fe-coproporphyrin III. Fe-coproporphyrin III + 2 H+ <=> Coproporphyrin III + Fe2+ (R11329, EC 4.99.1.9). Catalysed by protoporphyrin/coproporphyrin ferrochelatase: LQF10_06685.
Step 9: Fe-coproporphyrin III => Heme. Reaction R11522. No gene is listed for this step.

Further reactions
- Cob(II)yrinate a,c diamide => Adenosyl cobyrinate a,c diamide. 2 ATP + 2 Cob(II)yrinate a,c diamide + [Reduced NADPH---hemoprotein reductase] <=> 2 Triphosphate + 2 Adenosyl cobyrinate a,c diamide + [Oxidized NADPH---hemoprotein reductase] (R12184, EC 2.5.1.17). Catalysed by cob(I)alamin adenosyltransferase: LQF10_06305.
- N1-(5-Phospho-alpha-D-ribosyl)-5,6-dimethylbenzimidazole => alpha-Ribazole. N1-(5-Phospho-alpha-D-ribosyl)-5,6-dimethylbenzimidazole + H2O <=> alpha-Ribazole + Orthophosphate (R04594, EC 3.1.3.73). Catalysed by ribonuclease H / adenosylcobalamin/alpha-ribazole phosphatase: LQF10_10260.
- Cob(I)yrinate a,c diamide => Adenosyl cobyrinate a,c diamide. Cob(I)yrinate a,c diamide + ATP <=> Adenosyl cobyrinate a,c diamide + Triphosphate (R05220, EC 2.5.1.17). Catalysed by cob(I)alamin adenosyltransferase: LQF10_06305.
- Uroporphyrinogen I => Coproporphyrinogen I. Uroporphyrinogen I <=> Coproporphyrinogen I + 4 CO2 (R04972, EC 4.1.1.37). Catalysed by uroporphyrinogen decarboxylase: hemE.
- Fe2+ => Fe3+. Oxygen + 4 Fe2+ + 4 H+ <=> 4 Fe3+ + 2 H2O (R00078, EC 1.16.3.1). Catalysed by bacterioferritin B: LQF10_09980.
- Heme => Heme O. Heme + H2O + trans,trans-Farnesyl diphosphate <=> Heme O + Diphosphate (R07411, EC 2.5.1.141). Catalysed by heme o synthase: LQF10_08640.
- Heme O => Heme A. Heme O + H2O + 2 Acceptor <=> Heme A + 2 Reduced acceptor (R07412, EC 1.17.99.9). Catalysed by heme a synthase: LQF10_11225.
- Heme => Biliverdin + Fe2+. Heme + 6 Reduced ferredoxin + 3 Oxygen + 6 H+ <=> Biliverdin + Fe2+ + CO + 6 Oxidized ferredoxin + 3 H2O (R11579, EC 1.14.15.20). Catalysed by heme oxygenase (biliverdin-producing, ferredoxin): LQF10_17730.
- Cob(I)alamin => Cobamide coenzyme. ATP + Cob(I)alamin <=> Triphosphate + Cobamide coenzyme (R01492, EC 2.5.1.17). Catalysed by cob(I)alamin adenosyltransferase: LQF10_06305.
- Cobinamide => Adenosyl cobinamide. ATP + Cobinamide <=> Triphosphate + Adenosyl cobinamide (R07268, EC 2.5.1.17). Catalysed by cob(I)alamin adenosyltransferase: LQF10_06305.

The pathway described above: Porphyrin metabolism - Ruania halotolerans
KEGG pathway rhal00860
Class: Metabolism > Metabolism of cofactors and vitamins

Modules complete in this genome
- Siroheme biosynthesis, glutamyl-tRNA => siroheme (M00846)
